FAD biosynthesis in Centipeda timonae

Class: Cofactor biosynthesis. Proteins placed by automatic annotation (unreviewed entries).

Sub-pathway: FAD from FMN
Step 1 of 1: FAD synthase (EC 2.7.7.2); riboflavin kinase (EC 2.7.1.26). Genes: H1B31_09265 (A0A7G7VIU4)
  FMN + ATP + H(+) = FAD + diphosphate [RHEA:17237]
  riboflavin + ATP = FMN + ADP + H(+) [RHEA:14357]
